Ligases: forming carbon-nitrogen bonds (EC 6.3) in the metabolic network rhea_GLOVI of Gloeobacter violaceus (strain ATCC 29082 / PCC 7421)

- glutamate--cysteine ligase: ADP + gamma-L-glutamyl-L-cysteine + H(+) + phosphate <=> ATP + L-cysteine + L-glutamate [generic compartment 1]. Genes: gll2294. EC 6.3.2.2
- glutathione synthase: ADP + H(+) + glutathione + phosphate <=> gamma-L-glutamyl-L-cysteine + ATP + glycine [generic compartment 1]. Genes: gll3682. EC 6.3.2.3
- pantoate--beta-alanine ligase (AMP-forming): diphosphate + AMP + H(+) + (R)-pantothenate <=> ATP + beta-alanine + (R)-pantoate [generic compartment 1]. Genes: gll1806. EC 6.3.2.1
- phosphoribosylformylglycinamidine cyclo-ligase: 5-amino-1-(5-phospho-beta-D-ribosyl)imidazole + ADP + H(+) + phosphate <=> 2-formamido-N(1)-(5-O-phospho-beta-D-ribosyl)acetamidine + ATP [generic compartment 1]. Genes: gll0720. EC 6.3.3.1
- UDP-N-acetylmuramate--L-alanine ligase: L-alanine + UDP-N-acetyl-alpha-D-muramate + ATP <=> ADP + H(+) + UDP-N-acetyl-alpha-D-muramoyl-L-alanine + phosphate [generic compartment 1]. Genes: glr2316. EC 6.3.2.8
- asparaginyl-tRNA synthase (glutamine-hydrolyzing): L-aspartyl-tRNA(Asn) + ATP + L-glutamine + H2O <=> ADP + L-glutamate + L-Asparaginyl-tRNA(Asn) + phosphate [generic compartment 1]. Genes: gatB or gatC. EC 6.3.5.6
- phosphoribosylformylglycinamidine synthase: N(2)-formyl-N(1)-(5-phospho-beta-D-ribosyl)glycinamide + ATP + L-glutamine + H2O <=> ADP + 2-formamido-N(1)-(5-O-phospho-beta-D-ribosyl)acetamidine + H(+) + L-glutamate + phosphate [generic compartment 1]. Genes: glr1325 or glr2113. EC 6.3.5.3
- glutaminyl-tRNA synthase (glutamine-hydrolyzing): L-glutamyl-tRNA(Gln) + ATP + L-glutamine + H2O <=> ADP + L-glutamate + L-Glutaminyl-tRNA(Gln) + phosphate [generic compartment 1]. Genes: gatA or gatB or gatC. EC 6.3.5.7
- tRNA(Ile)-lysidine synthetase: cytidine(34) in tRNA(Ile2) + L-lysine + ATP <=> lysidine(34) in tRNA(Ile2) + diphosphate + AMP [generic compartment 1]. Genes: gll0401. EC 6.3.4.19
- 7-cyano-7-deazaguanine synthase: ADP + H(+) + 7-cyano-7-carbaguanine + phosphate + H2O <=> ATP + NH4(+) + 7-carboxy-7-carbaguanine [generic compartment 1]. Genes: gll3037. EC 6.3.4.20
- GMP synthase (glutamine-hydrolyzing): GMP + diphosphate + AMP + 2 H(+) + L-glutamate <=> XMP + ATP + L-glutamine + H2O [generic compartment 1]. Genes: glr2615. EC 6.3.5.2
- CTP synthase (glutamine hydrolyzing): UTP + ATP + NH4(+) <=> CTP + ADP + 2 H(+) + phosphate [generic compartment 1]. Genes: glr1524. EC 6.3.4.2
- D-alanine--D-alanine ligase: 2 D-alanine + ATP <=> ADP + D-alanyl-D-alanine + H(+) + phosphate [generic compartment 1]. Genes: ddl. EC 6.3.2.4
- CTP synthase (glutamine hydrolyzing): UTP + ATP + L-glutamine + H2O <=> CTP + ADP + 2 H(+) + L-glutamate + phosphate [generic compartment 1]. Genes: glr1524. EC 6.3.4.2
- dethiobiotin synthase: (4R,5S)-dethiobiotin + ADP + H(+) + phosphate <=> (7R,8S)-8-amino-7-(carboxyamino)nonanoate + ATP [generic compartment 1]. Genes: bioD. EC 6.3.3.3
- UDP-N-acetylmuramoyl-L-alanyl-D-glutamate--2,6-diaminopimelate ligase: ADP + UDP-N-acetyl-alpha-D-muramoyl-L-alanyl-gamma-D-glutamyl-meso-2,6-diaminopimelate + H(+) + phosphate <=> ATP + UDP-N-acetyl-alpha-D-muramoyl-L-alanyl-D-glutamate + meso-2,6-diaminopimelate [generic compartment 1]. Genes: gll3492. EC 6.3.2.13
- cobyrinate a,c-diamide synthase (glutamine-hydrolyzing): 2 ADP + Cob(II)yrinate diamide + 2 H(+) + 2 L-glutamate + 2 phosphate <=> 2 ATP + cob(II)yrinate + 2 L-glutamine + 2 H2O [generic compartment 1]. Genes: cbiA. EC 6.3.5.11
- argininosuccinate synthase: diphosphate + AMP + Argininosuccinic acid <=> L-aspartate + ATP + L-citrulline [generic compartment 1]. Genes: argG. EC 6.3.4.5
- UDP-N-acetylmuramoyl-L-alanine--D-glutamate ligase: ADP + UDP-N-acetyl-alpha-D-muramoyl-L-alanyl-D-glutamate + H(+) + phosphate <=> ATP + D-glutamate + UDP-N-acetyl-alpha-D-muramoyl-L-alanine [generic compartment 1]. Genes: gll3732. EC 6.3.2.9
- phosphoribosylaminoimidazolesuccinocarboxamide synthase: (2S)-2-[5-amino-1-(5-phospho-beta-D-ribosyl)imidazole-4-carboxamido]succinate + ADP + 2 H(+) + phosphate <=> L-aspartate + ATP + 5-amino-1-(5-phospho-D-ribosyl)imidazole-4-carboxylate [generic compartment 1]. Genes: glr1916. EC 6.3.2.6
- adenylosuccinate synthase: IMP + GTP + L-aspartate + 2 H(+) <=> GDP + N6-(1,2-Dicarboxyethyl)-AMP + phosphate [generic compartment 1]. Genes: glr3280. EC 6.3.4.4
- dethiobiotin synthase: (4R,5S)-dethiobiotin + ADP + 3 H(+) + phosphate <=> (7R,8S)-7,8-diammoniononanoate + ATP + CO2 [generic compartment 1]. Genes: bioD. EC 6.3.3.3
